A KEGG organism pathway
Organism: Quillaja saponaria (soapbark tree) (Eukaryotes > Plants > Eudicots > Quillaja family)
Derived from the reference map by orthology, which does not show that the pathway is active here.

Interactions and regulation (reference wiring, genes placed by orthology)
- Indole-3-acetate is linked to O6P43_007116 [TIR1] group (O6P43_007116 [TIR1], O6P43_010715 [TIR1], O6P43_012560 [TIR1], O6P43_031768 [TIR1]) and the complex of O6P43_020556 [TMK]/O6P43_014259 [TMK] + O6P43_007082 [ABP] (relation type not given).
- O6P43_007116 [TIR1] group inhibits O6P43_007329 [IAA] group (O6P43_007329 [IAA], O6P43_007635 [IAA], O6P43_007636 [IAA], O6P43_007901 [IAA], O6P43_018089 [IAA], O6P43_018090 [IAA], O6P43_018182 [IAA], O6P43_018220 [IAA], O6P43_025173 [IAA], O6P43_010450 [IAA], O6P43_010564 [IAA], O6P43_010565 [IAA], O6P43_027711 [IAA], O6P43_027741 [IAA], O6P43_027823 [IAA], O6P43_027824 [IAA], O6P43_010935 [IAA], O6P43_002409 [IAA], O6P43_019450 [IAA], O6P43_003143 [IAA], O6P43_019529 [IAA], O6P43_003287 [IAA], O6P43_003288 [IAA], O6P43_003761 [IAA], O6P43_004000 [IAA], O6P43_021493 [IAA], O6P43_021494 [IAA], O6P43_022073 [IAA], O6P43_015419 [IAA], O6P43_032695 [IAA], O6P43_006841 [IAA], O6P43_006962 [IAA], O6P43_006963 [IAA], O6P43_023123 [IAA], O6P43_033306 [IAA]) by ubiquitination.
- O6P43_007329 [IAA] group dissociates from O6P43_034361 [ARF] group (O6P43_034361 [ARF], O6P43_024062 [ARF], O6P43_017801 [ARF], O6P43_027389 [ARF], O6P43_012118 [ARF], O6P43_031441 [ARF], O6P43_031885 [ARF], O6P43_022517 [ARF], O6P43_016255 [ARF]).
- O6P43_034361 [ARF] group induces expression of O6P43_007329 [IAA] group, O6P43_033873 [GH3] group (O6P43_033873 [GH3], O6P43_007152 [GH3], O6P43_026555 [GH3], O6P43_026557 [GH3], O6P43_000635 [GH3], O6P43_000636 [GH3], O6P43_000637 [GH3], O6P43_000638 [GH3], O6P43_000686 [GH3], O6P43_000891 [GH3], O6P43_010676 [GH3], O6P43_010754 [GH3], O6P43_001635 [GH3], O6P43_011786 [GH3], O6P43_028732 [GH3], O6P43_028778 [GH3], O6P43_028984 [GH3], O6P43_019972 [GH3], O6P43_020169 [GH3]) and O6P43_034122 [SAUR] group (O6P43_034122 [SAUR], O6P43_016487 [SAUR], O6P43_023539 [SAUR], O6P43_017416 [SAUR], O6P43_017854 [SAUR], O6P43_024854 [SAUR], O6P43_000365 [SAUR], O6P43_027059 [SAUR], O6P43_027420 [SAUR], O6P43_027499 [SAUR], O6P43_001206 [SAUR], O6P43_002056 [SAUR], O6P43_002057 [SAUR], O6P43_002058 [SAUR], O6P43_002060 [SAUR], O6P43_002061 [SAUR], O6P43_002063 [SAUR], O6P43_002065 [SAUR], O6P43_002066 [SAUR], O6P43_002069 [SAUR], O6P43_002070 [SAUR], O6P43_002072 [SAUR], O6P43_018667 [SAUR], O6P43_018669 [SAUR], O6P43_028415 [SAUR], O6P43_002621 [SAUR], O6P43_002622 [SAUR], O6P43_011514 [SAUR], O6P43_011515 [SAUR], O6P43_011517 [SAUR], O6P43_011518 [SAUR], O6P43_011520 [SAUR], O6P43_011521 [SAUR], O6P43_011524 [SAUR], O6P43_011525 [SAUR], O6P43_019325 [SAUR], O6P43_029350 [SAUR], O6P43_019990 [SAUR], O6P43_030259 [SAUR], O6P43_030285 [SAUR], O6P43_004075 [SAUR], O6P43_030627 [SAUR], O6P43_030694 [SAUR], O6P43_014946 [SAUR], O6P43_005959 [SAUR], O6P43_015557 [SAUR], O6P43_022526 [SAUR], O6P43_016256 [SAUR], O6P43_016258 [SAUR], O6P43_023426 [SAUR], O6P43_023465 [SAUR], O6P43_033621 [SAUR], O6P43_018545 [SAUR], O6P43_027421 [SAUR]).
- O6P43_020556 [TMK]/O6P43_014259 [TMK] activates O6P43_017197 [PMA1] group (O6P43_017197 [PMA1], O6P43_017964 [PMA1], O6P43_009050 [PMA1], O6P43_027467 [PMA1], O6P43_027934 [PMA1], O6P43_018489 [PMA1], O6P43_019351 [PMA1], O6P43_002836 [PMA1], O6P43_003022 [PMA1], O6P43_030949 [PMA1], O6P43_022158 [PMA1], O6P43_015591 [PMA1], O6P43_022335 [PMA1], O6P43_022792 [PMA1]), O6P43_007329 [IAA] group and O6P43_017900 [MKK4_5]/O6P43_027980 [MKK4_5] by phosphorylation.
- O6P43_020556 [TMK]/O6P43_014259 [TMK] inhibits O6P43_025259 [TAA1] group (O6P43_025259 [TAA1], O6P43_030840 [TAA1], O6P43_022679 [TAA1], O6P43_033198 [TAA1]) and O6P43_034338 [PP2C] group (O6P43_034338 [PP2C], O6P43_024035 [PP2C], O6P43_007870 [PP2C], O6P43_018214 [PP2C], O6P43_000167 [PP2C], O6P43_027589 [PP2C], O6P43_018342 [PP2C], O6P43_028182 [PP2C], O6P43_019124 [PP2C], O6P43_002714 [PP2C], O6P43_020642 [PP2C], O6P43_014360 [PP2C], O6P43_005509 [PP2C], O6P43_015026 [PP2C], O6P43_022440 [PP2C], O6P43_015876 [PP2C]) by phosphorylation.
- O6P43_017900 [MKK4_5]/O6P43_027980 [MKK4_5] activates O6P43_000280 [MPK3]/O6P43_000016 [MPK6]/O6P43_028055 [MPK6] by phosphorylation.
- Zeatin/N6-(Delta2-Isopentenyl)-adenine/Dihydrozeatin is linked to O6P43_023836 [AHK2_3_4] group (O6P43_023836 [AHK2_3_4], O6P43_025981 [AHK2_3_4], O6P43_020739 [AHK2_3_4], O6P43_030608 [AHK2_3_4], O6P43_014487 [AHK2_3_4], O6P43_032458 [AHK2_3_4]) (relation type not given).
- O6P43_023836 [AHK2_3_4] group activates O6P43_007091 [AHP] group (O6P43_007091 [AHP], O6P43_007092 [AHP], O6P43_007565 [AHP], O6P43_007869 [AHP], O6P43_018020 [AHP], O6P43_018215 [AHP], O6P43_000446 [AHP], O6P43_010681 [AHP], O6P43_027716 [AHP], O6P43_027882 [AHP], O6P43_011146 [AHP], O6P43_028500 [AHP], O6P43_003488 [AHP], O6P43_021675 [AHP], O6P43_005918 [AHP]) by phosphorylation.
- O6P43_007091 [AHP] group activates O6P43_023917 [ARR-B] group (O6P43_023917 [ARR-B], O6P43_019241 [ARR-B], O6P43_003010 [ARR-B], O6P43_030552 [ARR-B], O6P43_022161 [ARR-B], O6P43_015747 [ARR-B]) by phosphorylation.
- O6P43_023917 [ARR-B] group induces expression of O6P43_025360 [ARR-A] group (O6P43_025360 [ARR-A], O6P43_010072 [ARR-A], O6P43_001477 [ARR-A], O6P43_019767 [ARR-A], O6P43_029688 [ARR-A], O6P43_020091 [ARR-A], O6P43_030919 [ARR-A], O6P43_014850 [ARR-A], O6P43_006390 [ARR-A], O6P43_015166 [ARR-A], O6P43_033103 [ARR-A]).
- Gibberellin A1/Gibberellin A4 is linked to O6P43_007095 [GID1] group (O6P43_007095 [GID1], O6P43_007567 [GID1], O6P43_010685 [GID1], O6P43_011148 [GID1]) (relation type not given).
- O6P43_007095 [GID1] group activates O6P43_025856 [DELLA] group (O6P43_025856 [DELLA], O6P43_002319 [DELLA], O6P43_020590 [DELLA], O6P43_014303 [DELLA], O6P43_032550 [DELLA], O6P43_023037 [DELLA]).
- O6P43_025856 [DELLA] group dissociates from O6P43_021016 [PIF] group (O6P43_021016 [PIF], O6P43_021033 [PIF], O6P43_014741 [PIF], O6P43_007332 [PIF3], O6P43_007367 [PIF3]).
- O6P43_018972 [GID2]/O6P43_016020 [GID2] inhibits O6P43_025856 [DELLA] group by ubiquitination.
- Abscisate is linked to O6P43_016549 [PYL] group (O6P43_016549 [PYL], O6P43_017757 [PYL], O6P43_025165 [PYL], O6P43_026280 [PYL], O6P43_027362 [PYL], O6P43_019893 [PYL], O6P43_013802 [PYL], O6P43_015034 [PYL], O6P43_031942 [PYL], O6P43_015916 [PYL], O6P43_033315 [PYL]) (relation type not given).
- O6P43_016549 [PYL] group inhibits O6P43_034338 [PP2C] group.
- O6P43_034338 [PP2C] group inhibits O6P43_034024 [SNRK2] group (O6P43_034024 [SNRK2], O6P43_024424 [SNRK2], O6P43_024683 [SNRK2], O6P43_011682 [SNRK2], O6P43_012209 [SNRK2], O6P43_019623 [SNRK2], O6P43_030279 [SNRK2], O6P43_030489 [SNRK2], O6P43_031001 [SNRK2], O6P43_031506 [SNRK2], O6P43_023173 [SNRK2], O6P43_023456 [SNRK2], O6P43_033793 [SNRK2]) by dephosphorylation.
- O6P43_034024 [SNRK2] group activates O6P43_008088 [ABF] group (O6P43_008088 [ABF], O6P43_024902 [ABF], O6P43_000461 [ABF], O6P43_009964 [ABF], O6P43_001576 [ABF], O6P43_028522 [ABF], O6P43_011722 [ABF], O6P43_018931 [ABF], O6P43_012265 [ABF], O6P43_019692 [ABF], O6P43_029782 [ABF], O6P43_004180 [ABF], O6P43_031033 [ABF], O6P43_031563 [ABF], O6P43_014637 [ABF], O6P43_005935 [ABF], O6P43_006268 [ABF], O6P43_015256 [ABF], O6P43_016061 [ABF], O6P43_033579 [ABF]).
- Ethylene is linked to O6P43_007208 [ETR] group (O6P43_007208 [ETR], O6P43_007693 [ETR], O6P43_010816 [ETR], O6P43_011274 [ETR], O6P43_029964 [ETR], O6P43_003256 [ETR], O6P43_021454 [ETR]) (relation type not given).
- O6P43_007208 [ETR] group activates O6P43_008711 [CTR1]/O6P43_009518 [CTR1]/O6P43_005884 [CTR1].
- O6P43_008711 [CTR1]/O6P43_009518 [CTR1]/O6P43_005884 [CTR1] indirectly inhibits O6P43_017900 [MKK4_5]/O6P43_027980 [MKK4_5].
- O6P43_017900 [MKK4_5]/O6P43_027980 [MKK4_5] activates O6P43_000016 [MPK6]/O6P43_028055 [MPK6] by phosphorylation.
- O6P43_000016 [MPK6]/O6P43_028055 [MPK6] indirectly activates O6P43_010287 [EIN2]/O6P43_006658 [EIN2].
- O6P43_010287 [EIN2]/O6P43_006658 [EIN2] activates O6P43_000105 [EIN3] group (O6P43_000105 [EIN3], O6P43_028125 [EIN3], O6P43_020868 [EIN3], O6P43_014612 [EIN3], O6P43_023226 [EIN3]).
- O6P43_000105 [EIN3] group activates O6P43_007700 [ERF1] group (O6P43_007700 [ERF1], O6P43_010516 [ERF1], O6P43_010517 [ERF1], O6P43_011268 [ERF1], O6P43_003228 [ERF1], O6P43_021430 [ERF1], O6P43_006908 [ERF1], O6P43_006909 [ERF1]).
- O6P43_002379 [EBF1_2] group (O6P43_002379 [EBF1_2], O6P43_019444 [EBF1_2], O6P43_015694 [EBF1_2], O6P43_023105 [EBF1_2]) inhibits O6P43_000105 [EIN3] group by ubiquitination.
- Brassinolide is linked to O6P43_030393 [BRI1]/O6P43_023302 [BRI1] (relation type not given).
- The complex of O6P43_030393 [BRI1]/O6P43_023302 [BRI1] + O6P43_012307 [BAK1]/O6P43_031587 [BAK1]/O6P43_031855 [BAK1] activates O6P43_033989 [BSK] group (O6P43_033989 [BSK], O6P43_034239 [BSK], O6P43_016343 [BSK], O6P43_017614 [BSK], O6P43_024464 [BSK], O6P43_027225 [BSK], O6P43_011400 [BSK]) by phosphorylation.
- The complex of O6P43_030393 [BRI1]/O6P43_023302 [BRI1] + O6P43_012307 [BAK1]/O6P43_031587 [BAK1]/O6P43_031855 [BAK1] dissociates from O6P43_018916 [BKI1]/O6P43_016078 [BKI1].
- (-)-Jasmonoyl-L-isoleucine is linked to O6P43_013907 [COI-1] (relation type not given).
- O6P43_013907 [COI-1] inhibits O6P43_025895 [JAZ] group (O6P43_025895 [JAZ], O6P43_027520 [JAZ], O6P43_018427 [JAZ], O6P43_002641 [JAZ], O6P43_012174 [JAZ], O6P43_003771 [JAZ], O6P43_005211 [JAZ], O6P43_021963 [JAZ], O6P43_032516 [JAZ], O6P43_022511 [JAZ]) by ubiquitination.
- O6P43_025895 [JAZ] group dissociates from O6P43_025161 [MYC2]/O6P43_033319 [MYC2].
- O6P43_000832 [ASK6_7_9]/O6P43_028926 [ASK6_7_9]/O6P43_012792 [ASK6_7_9] inhibits O6P43_024727 [BZR1_2] group (O6P43_024727 [BZR1_2], O6P43_018842 [BZR1_2], O6P43_016142 [BZR1_2], O6P43_033746 [BZR1_2]) by phosphorylation.
- O6P43_024727 [BZR1_2] group induces expression of O6P43_002770 [TCH4] group (O6P43_002770 [TCH4], O6P43_002875 [TCH4], O6P43_002878 [TCH4], O6P43_002879 [TCH4], O6P43_002880 [TCH4], O6P43_002881 [TCH4], O6P43_022297 [TCH4], O6P43_022298 [TCH4], O6P43_022299 [TCH4], O6P43_022400 [TCH4]) and O6P43_033858 [CYCD3] group (O6P43_033858 [CYCD3], O6P43_024601 [CYCD3], O6P43_011756 [CYCD3], O6P43_018962 [CYCD3], O6P43_031061 [CYCD3], O6P43_016028 [CYCD3]).
- Salicylate is linked to O6P43_010089 [NPR1] group (O6P43_010089 [NPR1], O6P43_002739 [NPR1], O6P43_021049 [NPR1], O6P43_014750 [NPR1], O6P43_006419 [NPR1], O6P43_006435 [NPR1]) (relation type not given).
- O6P43_010089 [NPR1] group activates O6P43_025687 [TGA] group (O6P43_025687 [TGA], O6P43_000463 [TGA], O6P43_010042 [TGA], O6P43_010191 [TGA], O6P43_001500 [TGA], O6P43_028524 [TGA], O6P43_019693 [TGA], O6P43_029712 [TGA], O6P43_030425 [TGA], O6P43_006369 [TGA], O6P43_015254 [TGA], O6P43_032773 [TGA], O6P43_006571 [TGA], O6P43_023260 [TGA]).
- O6P43_025687 [TGA] group induces expression of O6P43_012486 [PR1] group (O6P43_012486 [PR1], O6P43_031715 [PR1], O6P43_031716 [PR1], O6P43_031717 [PR1], O6P43_031718 [PR1], O6P43_031719 [PR1], O6P43_031720 [PR1], O6P43_031721 [PR1], O6P43_032499 [PR1]).
- O6P43_012307 [BAK1]/O6P43_031587 [BAK1]/O6P43_031855 [BAK1] binds O6P43_017197 [PMA1] group.
- O6P43_017197 [PMA1] group is linked to H+ (relation type not given).

Genes
- O6P43_016626: Auxin transporter-like protein [K13946]
- O6P43_026391: Auxin transporter-like protein [K13946]
- O6P43_002107: Auxin transporter-like protein [K13946]
- O6P43_011478: Auxin transporter-like protein [K13946]
- O6P43_020251: Auxin transporter-like protein [K13946]
- O6P43_013880: Auxin transporter-like protein [K13946]
- O6P43_015218: Auxin transporter-like protein [K13946]
- O6P43_007329: Auxin-responsive protein [K14484]
- O6P43_007635: Auxin-responsive protein [K14484]
- O6P43_007636: Auxin-responsive protein [K14484]
- O6P43_007901: Auxin-responsive protein [K14484]
- O6P43_018089: Auxin-responsive protein [K14484]
- O6P43_018090: Auxin-responsive protein [K14484]
- O6P43_018182: Auxin-responsive protein [K14484]
- O6P43_018220: Auxin-responsive protein [K14484]
- O6P43_025173: Auxin-responsive protein [K14484]
- O6P43_010450: Auxin-responsive protein [K14484]
- O6P43_010564: Auxin-responsive protein [K14484]
- O6P43_010565: Auxin-responsive protein [K14484]
- O6P43_027711: Auxin-responsive protein [K14484]
- O6P43_027741: Auxin-responsive protein [K14484]
- O6P43_027823: Auxin-responsive protein [K14484]
- O6P43_027824: Auxin-responsive protein [K14484]
- O6P43_010935: Auxin-responsive protein [K14484]
- O6P43_002409: Auxin-responsive protein [K14484]
- O6P43_019450: Auxin-responsive protein [K14484]
- O6P43_003143: Auxin-responsive protein [K14484]
- O6P43_019529: Auxin-responsive protein [K14484]
- O6P43_003287: Auxin-responsive protein [K14484]
- O6P43_003288: Auxin-responsive protein [K14484]
- O6P43_003761: Auxin-responsive protein [K14484]
- O6P43_004000: Auxin-responsive protein [K14484]
- O6P43_021493: Auxin-responsive protein [K14484]
- O6P43_021494: Auxin-responsive protein [K14484]
- O6P43_022073: Auxin-responsive protein [K14484]
- O6P43_015419: Auxin-responsive protein [K14484]
- O6P43_032695: Auxin-responsive protein [K14484]
- O6P43_006841: Auxin-responsive protein [K14484]
- O6P43_006962: Auxin-responsive protein [K14484]
- O6P43_006963: Auxin-responsive protein [K14484]
- O6P43_023123: Auxin-responsive protein [K14484]
- O6P43_033306: Auxin-responsive protein [K14484]
- O6P43_007116: Protein TRANSPORT INHIBITOR RESPONSE 1 [K14485]
- O6P43_010715: Protein TRANSPORT INHIBITOR RESPONSE 1 [K14485]
- O6P43_012560: putative TRANSPORT INHIBITOR RESPONSE 1 protein [K14485]
- O6P43_031768: putative TRANSPORT INHIBITOR RESPONSE 1 protein [K14485]
- O6P43_034361: Auxin response factor [K14486]
- O6P43_024062: Auxin response factor [K14486]
- O6P43_017801: Auxin response factor [K14486]
- O6P43_027389: Auxin response factor [K14486]
- O6P43_012118: Auxin response factor [K14486]
- O6P43_031441: Auxin response factor [K14486]
- O6P43_031885: Auxin response factor [K14486]
- O6P43_022517: Auxin response factor [K14486]
- O6P43_016255: Auxin response factor [K14486]
- O6P43_033873: putative Indole-3-acetic acid-amido synthetase GH3.3 [K14487]
- O6P43_007152: Indole-3-acetic acid-amido synthetase GH3.3 [K14487]
- O6P43_026555: Indole-3-acetic acid-amido synthetase GH3.3 [K14487]
- O6P43_026557: Indole-3-acetic acid-amido synthetase GH3.3 [K14487]
- O6P43_000635: putative Indole-3-acetic acid-amido synthetase GH3.3 [K14487]
- O6P43_000636: Indole-3-acetic acid-amido synthetase GH3.3 [K14487]
- O6P43_000637: Indole-3-acetic acid-amido synthetase GH3.3 [K14487]
- O6P43_000638: putative Indole-3-acetic acid-amido synthetase GH3.3 [K14487]
- O6P43_000686: jasmonic acid-amido synthetase JAR1 [K14487]
- O6P43_000891: putative Indole-3-acetic acid-amido synthetase GH3.6 [K14487]
- O6P43_010676: jasmonic acid-amido synthetase JAR1-like [K14487]
- O6P43_010754: Indole-3-acetic acid-amido synthetase GH3.3 [K14487]
- O6P43_001635: jasmonic acid-amido synthetase JAR1 [K14487]
- O6P43_011786: putative Indole-3-acetic acid-amido synthetase GH3.3 [K14487]
- O6P43_028732: putative Indole-3-acetic acid-amido synthetase GH3.3 [K14487]
- O6P43_028778: jasmonic acid-amido synthetase JAR1 [K14487]
- O6P43_028984: putative Indole-3-acetic acid-amido synthetase GH3.6 [K14487]
- O6P43_019972: Indole-3-acetic acid-amido synthetase GH3.3 [K14487]
- O6P43_020169: putative Indole-3-acetic acid-amido synthetase GH3.6 [K14487]
- O6P43_034122: Auxin-responsive protein [K14488]
- O6P43_016487: Auxin-responsive family protein [K14488]
- O6P43_023539: Auxin-responsive protein [K14488]
- O6P43_017416: auxin-responsive protein SAUR36-like [K14488]
- O6P43_017854: Auxin-responsive protein [K14488]
- O6P43_024854: Auxin-induced protein [K14488]
- O6P43_000365: Auxin responsive SAUR protein [K14488]
- O6P43_027059: auxin-responsive protein SAUR36-like [K14488]
- O6P43_027420: Auxin-responsive family protein [K14488]
- O6P43_027499: Auxin-responsive protein [K14488]
- O6P43_001206: Auxin-responsive protein [K14488]
- O6P43_002056: Auxin-induced protein [K14488]
- O6P43_002057: Auxin-responsive protein [K14488]
- O6P43_002058: Auxin-responsive protein [K14488]
- O6P43_002060: Auxin-responsive protein [K14488]
- O6P43_002061: Auxin-induced protein like [K14488]
- O6P43_002063: Auxin-induced protein [K14488]
- O6P43_002065: Auxin-induced protein-like protein [K14488]
- O6P43_002066: Auxin-induced protein [K14488]
- O6P43_002069: auxin-induced protein 15A-like [K14488]
- O6P43_002070: auxin-responsive protein SAUR72-like [K14488]
- O6P43_002072: Auxin-responsive protein [K14488]
- O6P43_018667: Auxin-responsive protein [K14488]
- O6P43_018669: Auxin-induced protein [K14488]
- O6P43_028415: Auxin-responsive protein [K14488]
- O6P43_002621: Auxin-induced protein like [K14488]
- O6P43_002622: Auxin-responsive protein-like protein [K14488]
- O6P43_011514: Auxin-responsive protein [K14488]
- O6P43_011515: Auxin-induced protein [K14488]
- O6P43_011517: auxin-responsive protein SAUR72-like [K14488]
- O6P43_011518: Auxin-induced protein like [K14488]
- O6P43_011520: Auxin-responsive protein [K14488]
- O6P43_011521: Auxin-responsive protein [K14488]
- O6P43_011524: Auxin-induced protein [K14488]
- O6P43_011525: Auxin-responsive protein [K14488]
- O6P43_019325: SAUR-like auxin-responsive family protein [K14488]
- O6P43_029350: Auxin-responsive protein [K14488]
- O6P43_019990: Auxin-responsive protein [K14488]
- O6P43_030259: Auxin-responsive protein [K14488]
- O6P43_030285: Auxin-responsive protein [K14488]
- O6P43_004075: Auxin-induced protein [K14488]
- O6P43_030627: Auxin-responsive protein [K14488]
- O6P43_030694: Auxin-responsive protein [K14488]
- O6P43_014946: Auxin-responsive protein [K14488]
- O6P43_005959: Auxin-responsive protein [K14488]
- O6P43_015557: SAUR-like auxin-responsive family protein [K14488]
- O6P43_022526: Auxin-responsive protein [K14488]
- O6P43_016256: Auxin-induced protein [K14488]
- O6P43_016258: Auxin-induced protein [K14488]
- O6P43_023426: Auxin-responsive protein [K14488]
- O6P43_023465: Auxin-induced protein [K14488]
- O6P43_033621: Auxin-induced protein [K14488]
- O6P43_018545: Auxin-responsive family protein [K14488]
- O6P43_027421: Auxin-responsive family protein [K14488]
- O6P43_007082: Auxin-binding protein [K27415]
- O6P43_020556: Receptor protein kinase [K00924; EC 2.7.11.1]
- O6P43_014259: Receptor protein kinase [K00924; EC 2.7.11.1]
- O6P43_017900: Mitogen-activated protein kinase kinase [K13413; EC 2.7.12.2]
- O6P43_027980: Mitogen-activated protein kinase kinase [K13413; EC 2.7.12.2]
- O6P43_000280: Mitogen-activated protein kinase [K20536; EC 2.7.11.24]
- O6P43_000016: Mitogen-activated protein kinase [K14512; EC 2.7.11.24]
- O6P43_028055: Mitogen-activated protein kinase [K14512; EC 2.7.11.24]
- O6P43_025259: Tryptophan aminotransferase-related protein [K16903; EC 2.6.1.99]
- O6P43_030840: Tryptophan aminotransferase-related protein 2 [K16903; EC 2.6.1.99]
- O6P43_022679: Tryptophan aminotransferase-like protein [K16903; EC 2.6.1.99]
- O6P43_033198: Tryptophan aminotransferase-related protein [K16903; EC 2.6.1.99]
- O6P43_034338: Phosphatase 2C family protein [K14497; EC 3.1.3.16]
- O6P43_024035: putative Protein phosphatase 2c [K14497; EC 3.1.3.16]
- O6P43_007870: Protein phosphatase 2C [K14497; EC 3.1.3.16]
- O6P43_018214: Phosphatase 2C family protein [K14497; EC 3.1.3.16]
- O6P43_000167: Protein phosphatase 2C [K14497; EC 3.1.3.16]
- O6P43_027589: Protein phosphatase 2C [K14497; EC 3.1.3.16]
- O6P43_018342: Protein phosphatase 2C [K14497; EC 3.1.3.16]
- O6P43_028182: Protein phosphatase 2C [K14497; EC 3.1.3.16]
- O6P43_019124: Protein phosphatase 2C [K14497; EC 3.1.3.16]
- O6P43_002714: Protein phosphatase 2C [K14497; EC 3.1.3.16]
- O6P43_020642: Protein phosphatase 2C-like protein [K14497; EC 3.1.3.16]
- O6P43_014360: Protein phosphatase 2C-like protein [K14497; EC 3.1.3.16]
- O6P43_005509: putative Protein phosphatase 2c [K14497; EC 3.1.3.16]
- O6P43_015026: Protein phosphatase 2C-like protein [K14497; EC 3.1.3.16]
- O6P43_022440: Protein phosphatase 2C [K14497; EC 3.1.3.16]
- O6P43_015876: Protein phosphatase 2C [K14497; EC 3.1.3.16]
- O6P43_017197: Plasma membrane ATPase [K01535; EC 7.1.2.1]
- O6P43_017964: Plasma membrane ATPase [K01535; EC 7.1.2.1]
- O6P43_009050: Plasma membrane ATPase [K01535; EC 7.1.2.1]
- O6P43_027467: Plasma membrane ATPase [K01535; EC 7.1.2.1]
- O6P43_027934: Plasma membrane ATPase [K01535; EC 7.1.2.1]
- O6P43_018489: Plasma membrane ATPase [K01535; EC 7.1.2.1]
- O6P43_019351: Plasma membrane ATPase [K01535; EC 7.1.2.1]
- O6P43_002836: Plasma membrane ATPase [K01535; EC 7.1.2.1]
- O6P43_003022: Plasma membrane ATPase [K01535; EC 7.1.2.1]
- O6P43_030949: Plasma membrane ATPase [K01535; EC 7.1.2.1]
- O6P43_022158: Plasma membrane ATPase [K01535; EC 7.1.2.1]
- O6P43_015591: Plasma membrane ATPase [K01535; EC 7.1.2.1]
- O6P43_022335: Plasma membrane ATPase [K01535; EC 7.1.2.1]
- O6P43_022792: Plasma membrane ATPase [K01535; EC 7.1.2.1]
- O6P43_023836: Histidine kinase [K14489; EC 2.7.13.3]
- O6P43_025981: Histidine kinase [K14489; EC 2.7.13.3]
- O6P43_020739: Histidine kinase [K14489; EC 2.7.13.3]
- O6P43_030608: Histidine kinase [K14489; EC 2.7.13.3]
- O6P43_014487: Histidine kinase [K14489; EC 2.7.13.3]
- O6P43_032458: Histidine kinase [K14489; EC 2.7.13.3]
- O6P43_007091: Histidine phosphotransfer protein [K14490]
- O6P43_007092: histidine-containing phosphotransfer protein 1-like [K14490]
- O6P43_007565: putative Histidine-containing phosphotransfer protein [K14490]
- O6P43_007869: putative Histidine-containing phosphotransfer protein [K14490]
- O6P43_018020: putative Histidine-containing phosphotransfer protein [K14490]
- O6P43_018215: Histidine phosphotransfer protein [K14490]
- O6P43_000446: Histidine-containing phosphotransfer protein 1-like [K14490]
- O6P43_010681: Histidine phosphotransfer protein [K14490]
- O6P43_027716: Histidine phosphotransfer protein [K14490]
- O6P43_027882: Histidine phosphotransfer protein [K14490]
- O6P43_011146: putative Histidine-containing phosphotransfer protein [K14490]
- O6P43_028500: putative Histidine-containing phosphotransfer protein [K14490]
- O6P43_003488: Histidine-containing phosphotransfer protein [K14490]
- O6P43_021675: putative Histidine-containing phosphotransfer protein [K14490]
- O6P43_005918: putative Histidine-containing phosphotransfer protein [K14490]
- O6P43_023917: Two-component response regulator [K14491]
- O6P43_019241: Two-component response regulator [K14491]
- O6P43_003010: Two-component response regulator [K14491]
- O6P43_030552: Two-component response regulator [K14491]
- O6P43_022161: Two-component response regulator [K14491]
- O6P43_015747: Two-component response regulator [K14491]
- O6P43_025360: Two-component response regulator [K14492]
- O6P43_010072: Two-component response regulator [K14492]
- O6P43_001477: Two-component response regulator [K14492]
- O6P43_019767: Two-component response regulator [K14492]
- O6P43_029688: Two-component response regulator like [K14492]
- O6P43_020091: Two-component response regulator like [K14492]
- O6P43_030919: Two-component response regulator [K14492]
- O6P43_014850: Two-component response regulator [K14492]
- O6P43_006390: Two-component response regulator [K14492]
- O6P43_015166: Two-component response regulator [K14492]
- O6P43_033103: Two-component response regulator [K14492]
- O6P43_007095: Gibberellin receptor [K14493; EC 3.-.-.-]
- O6P43_007567: Gibberellin receptor [K14493; EC 3.-.-.-]
- O6P43_010685: Gibberellin receptor [K14493; EC 3.-.-.-]
- O6P43_011148: Gibberellin receptor [K14493; EC 3.-.-.-]
- O6P43_018972: F-box protein GID2-like [K14495]
- O6P43_016020: F-box protein GID2 [K14495]
- O6P43_025856: GAI-like DELLA protein [K14494]
- O6P43_002319: DELLA protein [K14494]
- O6P43_020590: DELLA protein GAI [K14494]
- O6P43_014303: DELLA protein GAI [K14494]
- O6P43_032550: DELLA protein GAI [K14494]
- O6P43_023037: DELLA protein [K14494]
- O6P43_007332: Transcription factor like [K12126]
- O6P43_007367: Transcription factor like [K12126]
- O6P43_021016: Transcription factor [K16189]
- O6P43_021033: Transcription factor [K16189]
- O6P43_014741: Transcription factor [K16189]
- O6P43_016549: Abscisic acid receptor like [K14496]
- O6P43_017757: Abscisic acid receptor like [K14496]
- O6P43_025165: Abscisic acid receptor like [K14496]
- O6P43_026280: Abscisic acid receptor like [K14496]
- O6P43_027362: Abscisic acid receptor like [K14496]
- O6P43_019893: Abscisic acid receptor like [K14496]
- O6P43_013802: Abscisic acid receptor [K14496]
- O6P43_015034: Abscisic acid receptor like [K14496]
- O6P43_031942: Abscisic acid receptor like [K14496]
- O6P43_015916: Abscisic acid receptor [K14496]
- O6P43_033315: Abscisic acid receptor like [K14496]
- O6P43_034024: Serine/threonine protein kinase [K14498; EC 2.7.11.1]
- O6P43_024424: Protein kinase [K14498; EC 2.7.11.1]
- O6P43_024683: Protein kinase superfamily protein [K14498; EC 2.7.11.1]
- O6P43_011682: Protein kinase superfamily protein [K14498; EC 2.7.11.1]
- O6P43_012209: Protein kinase [K14498; EC 2.7.11.1]
- O6P43_019623: Protein kinase [K14498; EC 2.7.11.1]
- O6P43_030279: Protein kinase [K14498; EC 2.7.11.1]
- O6P43_030489: Protein kinase superfamily protein [K14498; EC 2.7.11.1]
- O6P43_031001: Protein kinase superfamily protein [K14498; EC 2.7.11.1]
- O6P43_031506: Protein kinase [K14498; EC 2.7.11.1]
- O6P43_023173: Protein kinase [K14498; EC 2.7.11.1]
- O6P43_023456: Protein kinase [K14498; EC 2.7.11.1]
- O6P43_033793: Protein kinase superfamily protein [K14498; EC 2.7.11.1]
- O6P43_008088: G-box-binding factor 4-like [K14432]
- O6P43_024902: BZIP transcription factor FD [K14432]
- O6P43_000461: Protein ABSCISIC ACID-INSENSITIVE 5 [K14432]
- O6P43_009964: ABSCISIC ACID-INSENSITIVE 5-like protein 2 [K14432]
- O6P43_001576: ABSCISIC ACID-INSENSITIVE 5-like protein 2 [K14432]
- O6P43_028522: Abscisic acid-insensitive 5-like protein [K14432]
- O6P43_011722: ABSCISIC ACID-INSENSITIVE 5-like protein [K14432]
- O6P43_018931: ABSCISIC ACID-INSENSITIVE 5-like protein [K14432]
- O6P43_012265: G-box-binding factor 4-like [K14432]
- O6P43_019692: Abscisic acid-insensitive 5-like protein 2 [K14432]
- O6P43_029782: ABSCISIC ACID-INSENSITIVE 5-like protein 2 [K14432]
- O6P43_004180: G-box-binding factor 4-like [K14432]
- O6P43_031033: ABSCISIC ACID-INSENSITIVE 5-like protein [K14432]
- O6P43_031563: ABSCISIC ACID-INSENSITIVE 5-like protein 4 [K14432]
- O6P43_014637: ABSCISIC ACID-INSENSITIVE 5-like protein 2 [K14432]
- O6P43_005935: protein ABSCISIC ACID-INSENSITIVE 5-like [K14432]
- O6P43_006268: ABSCISIC ACID-INSENSITIVE 5-like protein 2 [K14432]
- O6P43_015256: Abscisic acid-insensitive 5-like protein 2 [K14432]
- O6P43_016061: ABSCISIC ACID-INSENSITIVE 5-like protein [K14432]
- O6P43_033579: ABSCISIC ACID-INSENSITIVE 5-like protein 2 [K14432]
- O6P43_007208: Ethylene receptor [K14509; EC 2.7.13.-]
- O6P43_007693: Ethylene receptor [K14509; EC 2.7.13.-]
- O6P43_010816: Ethylene receptor [K14509; EC 2.7.13.-]
- O6P43_011274: Ethylene receptor [K14509; EC 2.7.13.-]
- O6P43_029964: Ethylene receptor [K14509; EC 2.7.13.-]
- O6P43_003256: Ethylene receptor [K14509; EC 2.7.13.-]
- O6P43_021454: Ethylene receptor [K14509; EC 2.7.13.-]
- O6P43_008711: Protein kinase [K14510; EC 2.7.11.1]
- O6P43_009518: CTR1-like protein kinase [K14510; EC 2.7.11.1]
- O6P43_005884: CTR1-like protein kinase [K14510; EC 2.7.11.1]
- O6P43_010287: Ethylene-insensitive protein 2 [K14513]
- O6P43_006658: ethylene-insensitive protein 2 [K14513]
- O6P43_000105: ETHYLENE INSENSITIVE 3-like 3 protein [K14514]
- O6P43_028125: ETHYLENE INSENSITIVE 3-like 3 protein [K14514]
- O6P43_020868: Ethylene insensitive 3 family protein [K14514]
- O6P43_014612: Ethylene insensitive 3 family protein [K14514]
- O6P43_023226: Ethylene insensitive 3 family protein [K14514]
- O6P43_002379: EIN3-binding F-box protein 1-like [K14515]
- O6P43_019444: EIN3-binding F-box protein 1 [K14515]
- O6P43_015694: EIN3-binding F-box protein 1-like [K14515]
- O6P43_023105: EIN3-binding F-box protein 1-like [K14515]
- O6P43_007700: Ethylene-responsive transcription factor 1B like [K14516]
- O6P43_010516: Ethylene-responsive transcription factor 1B [K14516]
- O6P43_010517: Ethylene-responsive transcription factor 1B like [K14516]
- O6P43_011268: ethylene-responsive transcription factor 1B-like [K14516]
- O6P43_003228: ethylene-responsive transcription factor 1B [K14516]
- O6P43_021430: ethylene-responsive transcription factor 1B [K14516]
- O6P43_006908: Ethylene-responsive transcription factor 1B [K14516]
- O6P43_006909: Ethylene-responsive transcription factor 1B like [K14516]
- O6P43_012307: Receptor-like kinase [K13416; EC 2.7.10.1, 2.7.11.1]
- O6P43_031587: Receptor-like kinase [K13416; EC 2.7.10.1, 2.7.11.1]
- O6P43_031855: Receptor-like kinase [K13416; EC 2.7.10.1, 2.7.11.1]
- O6P43_030393: Receptor kinase [K13415; EC 2.7.10.1, 2.7.11.1]
- O6P43_023302: Receptor kinase [K13415; EC 2.7.10.1, 2.7.11.1]
- O6P43_018916: BRI1 kinase inhibitor 1-like [K14499]
- O6P43_016078: BRI1 kinase inhibitor 1-like [K14499]
- O6P43_033989: Kinase family protein [K14500; EC 2.7.11.1]
- O6P43_034239: Kinase family protein [K14500; EC 2.7.11.1]
- O6P43_016343: Kinase family protein [K14500; EC 2.7.11.1]
- O6P43_017614: Kinase family protein [K14500; EC 2.7.11.1]
- O6P43_024464: Kinase family protein [K14500; EC 2.7.11.1]
- O6P43_027225: Kinase family protein [K14500; EC 2.7.11.1]
- O6P43_011400: Kinase family protein [K14500; EC 2.7.11.1]
- O6P43_000832: Kinase family protein [K14502; EC 2.7.11.1]
- O6P43_028926: Kinase family protein [K14502; EC 2.7.11.1]
- O6P43_012792: Kinase family protein [K14502; EC 2.7.11.1]
- O6P43_024727: putative BRASSINAZOLE-RESISTANT 1 protein [K14503]
- O6P43_018842: protein BRASSINAZOLE-RESISTANT 1-like [K14503]
- O6P43_016142: protein BRASSINAZOLE-RESISTANT 1-like [K14503]
- O6P43_033746: putative BRASSINAZOLE-RESISTANT 1 protein [K14503]
- O6P43_002770: Xyloglucan endotransglucosylase/hydrolase [K14504; EC 2.4.1.207]
- O6P43_002875: Xyloglucan endotransglucosylase/hydrolase family protein [K14504; EC 2.4.1.207]
- O6P43_002878: Xyloglucan endotransglucosylase/hydrolase [K14504; EC 2.4.1.207]
- O6P43_002879: Xyloglucan endotransglucosylase/hydrolase [K14504; EC 2.4.1.207]
- O6P43_002880: Xyloglucan endotransglucosylase/hydrolase [K14504; EC 2.4.1.207]
- O6P43_002881: Xyloglucan endotransglucosylase/hydrolase [K14504; EC 2.4.1.207]
- O6P43_022297: Xyloglucan endotransglucosylase/hydrolase family protein [K14504; EC 2.4.1.207]
- O6P43_022298: Xyloglucan endotransglucosylase/hydrolase [K14504; EC 2.4.1.207]
- O6P43_022299: Xyloglucan endotransglucosylase/hydrolase [K14504; EC 2.4.1.207]
- O6P43_022400: Xyloglucan endotransglucosylase/hydrolase [K14504; EC 2.4.1.207]
- O6P43_033858: Cyclin-d3-2-like protein [K14505]
- O6P43_024601: Cyclin d3 [K14505]
- O6P43_011756: Cyclin d3 [K14505]
- O6P43_018962: Cyclin d3 [K14505]
- O6P43_031061: Cyclin d3 [K14505]
- O6P43_016028: Cyclin d3 [K14505]
- O6P43_017742: jasmonic acid-amido synthetase JAR1-like [K14506; EC 6.3.2.52]
- O6P43_027345: jasmonic acid-amido synthetase JAR1-like [K14506; EC 6.3.2.52]
- O6P43_013907: Coronatine-insensitive protein 1 [K13463]
- O6P43_025895: Protein TIFY 6B [K13464]
- O6P43_027520: protein TIFY 10A [K13464]
- O6P43_018427: protein TIFY 10A [K13464]
- O6P43_002641: Jasmonate-zim domain protein [K13464]
- O6P43_012174: Tify [K13464]
- O6P43_003771: Jasmonate ZIM domain-containing protein [K13464]
- O6P43_005211: Protein TIFY 6B [K13464]
- O6P43_021963: protein TIFY 3B-like [K13464]
- O6P43_032516: Protein TIFY 6B [K13464]
- O6P43_022511: Tify domain-containing protein/CCT_2 domain-containing protein [K13464]
- O6P43_025161: transcription factor MYC2-like [K13422]
- O6P43_033319: transcription factor MYC2-like [K13422]
- O6P43_010089: Regulatory NPR5-like protein [K14508]
- O6P43_002739: putative Regulatory protein NPR1 [K14508]
- O6P43_021049: putative Regulatory protein NPR1 [K14508]
- O6P43_014750: putative Regulatory protein NPR1 [K14508]
- O6P43_006419: Regulatory NPR5-like protein [K14508]
- O6P43_006435: Regulatory NPR5-like protein [K14508]
- O6P43_025687: Transcription factor like [K14431]
- O6P43_000463: Transcription factor like [K14431]
- O6P43_010042: Transcription factor like [K14431]
- O6P43_010191: Transcription factor like [K14431]
- O6P43_001500: Transcription factor like [K14431]
- O6P43_028524: Transcription factor like [K14431]
- O6P43_019693: Transcription factor like [K14431]
- O6P43_029712: Transcription factor like [K14431]
- O6P43_030425: Transcription factor like [K14431]
- O6P43_006369: Transcription factor like [K14431]
- O6P43_015254: Transcription factor like [K14431]
- O6P43_032773: Transcription factor like [K14431]
- O6P43_006571: Transcription factor like [K14431]
- O6P43_023260: Transcription factor like [K14431]
- O6P43_012486: pathogenesis-related protein 1-like [K13449]
- O6P43_031715: Pathogenesis-related protein 1 [K13449]
- O6P43_031716: Pathogenesis-related protein 1 [K13449]
- O6P43_031717: Pathogenesis-related protein 1-like [K13449]
- O6P43_031718: Pathogenesis-related protein 1-like [K13449]
- O6P43_031719: pathogenesis-related protein 1-like [K13449]
- O6P43_031720: Pathogenesis-related protein 1 [K13449]
- O6P43_031721: Pathogenesis-related protein 1 [K13449]
- O6P43_032499: Pathogenesis-related protein 1 [K13449]

This pathway is Plant hormone signal transduction - Quillaja saponaria (soapbark tree).
KEGG pathway qsa04075
Class: Environmental Information Processing > Signal transduction
